Nucleotide metabolism > pyrimidines > catabolism > cytidine deaminase
Setaria italica, MapMan bin assignment (PLAZA 5.0)

Identifier: 6.2.4.2
Parent bin: Nucleotide metabolism > pyrimidines > catabolism

Genes assigned to this bin (1):
- Seita.5G293700
